Pathway: Sphingolipid metabolism - Anser brachyrhynchus (Pink-footed goose)
KEGG pathway abrc00600
Organism: Anser brachyrhynchus (Pink-footed goose)
The steps and any description are KEGG's general ones. This genome's genes are matched to them by orthology.
Only part of this genome's gene assignments is listed here.
Class: Metabolism > Lipid metabolism

Reactions:
- Sphinganine => Dihydroceramide. Acyl-CoA + Sphinganine <=> CoA + Dihydroceramide (R06517, EC 2.3.1.297, 2.3.1.298). Catalysed by very-long-chain ceramide synthase / ultra-long-chain ceramide synthase: CERS3 (308200998).
- N-Acylsphingosine => Sphingosine. N-Acylsphingosine + H2O <=> Fatty acid + Sphingosine (R01494, EC 3.5.1.23). Catalysed by alkaline ceramidase: ACER1 (308182220), ACER2 (308185867); acid ceramidase: ASAH1 (308194147).
- Glucosylceramide => Lactosylceramide. Glucosylceramide + UDP-alpha-D-galactose <=> Lactosylceramide + UDP (R03354, EC 2.4.1.274). Catalysed by beta-1,4-galactosyltransferase 6: B4GALT6 (308188901); beta-1,4-galactosyltransferase 5: B4GALT5 (308178676).
- Sphingosine => Sphingosine 1-phosphate. Sphingosine + ATP <=> Sphingosine 1-phosphate + ADP (R01926, EC 2.7.1.91). Catalysed by sphingosine kinase: SPHK1 (308179963).
- Dihydroceramide => Sphinganine. Dihydroceramide + H2O <=> Fatty acid + Sphinganine (R06518, EC 3.5.1.23). Catalysed by acid ceramidase: ASAH1.
- Sphinganine => Sphinganine 1-phosphate. ATP + Sphinganine <=> ADP + Sphinganine 1-phosphate (R02976, EC 2.7.1.91). Catalysed by sphingosine kinase: SPHK1.
- Sphinganine 1-phosphate => Sphinganine. Sphinganine 1-phosphate + H2O <=> Sphinganine + Orthophosphate (R06520, EC 3.1.3.4). Catalysed by phospholipid phosphatase: PLPP2 (308182245), PLPP1 (308185911), PLPP3 (308199114).
- Phytoceramide => Phytosphingosine. Phytoceramide + H2O <=> Fatty acid + Phytosphingosine (R06528, EC 3.5.1.23). Catalysed by acid ceramidase: ASAH1.
- N-Acylsphingosine => Ceramide 1-phosphate. ATP + N-Acylsphingosine <=> ADP + Ceramide 1-phosphate (R01495, EC 2.7.1.138). Catalysed by ceramide kinase: CERK (308199074).
- Ceramide 1-phosphate => N-Acylsphingosine. Ceramide 1-phosphate + H2O <=> N-Acylsphingosine + Orthophosphate (R06522, EC 3.1.3.4). Catalysed by phospholipid phosphatase: PLPP2, PLPP1, PLPP3.
- Galactosylceramide => N-Acylsphingosine. Galactosylceramide + H2O <=> D-Galactose + N-Acylsphingosine (R03617, EC 3.2.1.46). Catalysed by galactosylceramidase: GALC (308196008).
- Sphingomyelin => N-Acylsphingosine. Sphingomyelin + H2O <=> N-Acylsphingosine + Choline phosphate (R02541, EC 3.1.4.12). Catalysed by sphingomyelin phosphodiesterase: SMPD1 (308181672); sphingomyelin phosphodiesterase 3: SMPD3 (308176808).
- N-Acylsphingosine <=> Sphingomyelin. N-Acylsphingosine + Phosphatidylcholine <=> Sphingomyelin + 1,2-Diacyl-sn-glycerol (R08969, EC 2.7.8.27). Catalysed by sphingomyelin synthase / ceramide phosphoethanolamine synthase / phosphatidylethanolamine phospholipase C: SGMS2 (308194764), SGMS1 (308197635).
- N-Acylsphingosine => Ceramide phosphoethanolamine. Phosphatidylethanolamine + N-Acylsphingosine <=> Ceramide phosphoethanolamine + 1,2-Diacyl-sn-glycerol (R13541, EC 2.7.8.48). Catalysed by sphingomyelin synthase / ceramide phosphoethanolamine synthase / phosphatidylethanolamine phospholipase C: SGMS2, SGMS1; ceramide phosphoethanolamine synthase / phosphatidylethanolamine phospholipase C: SAMD8 (308197155).
- Digalactosylceramide => Galactosylceramide. Digalactosylceramide + H2O <=> Galactosylceramide + D-Galactose (R04019, EC 3.2.1.22). Catalysed by alpha-galactosidase: GLA (308177395).
- Galactosylceramide => Sulfatide. 3'-Phosphoadenylyl sulfate + Galactosylceramide <=> Adenosine 3',5'-bisphosphate + Sulfatide (R04017, EC 2.8.2.11). Catalysed by galactosylceramide sulfotransferase: GAL3ST1 (308179230).
- Sulfatide => Galactosylceramide. Sulfatide + H2O <=> Galactosylceramide + Sulfate (R04856, EC 3.1.6.8). Catalysed by arylsulfatase A: ARSA (308196852).
- Digalactosylceramide => Digalactosylceramide sulfate. 3'-Phosphoadenylyl sulfate + Digalactosylceramide <=> Adenosine 3',5'-bisphosphate + Digalactosylceramide sulfate (R05105, EC 2.8.2.11). Catalysed by galactosylceramide sulfotransferase: GAL3ST1.
- Sphingosine => N-Acylsphingosine. Acyl-CoA + Sphingosine <=> CoA + N-Acylsphingosine (R01496, EC 2.3.1.297, 2.3.1.298). Catalysed by very-long-chain ceramide synthase / ultra-long-chain ceramide synthase: CERS3.
- Psychosine => Sphingosine. Psychosine + H2O <=> D-Galactose + Sphingosine (R13179, EC 3.2.1.46). Catalysed by galactosylceramidase: GALC.
- Glucosylceramide => N-Acylsphingosine. Glucosylceramide + H2O <=> D-Glucose + N-Acylsphingosine (R01498, EC 3.2.1.45). Catalysed by non-lysosomal glucosylceramidase: GBA2 (308185064).
- Lactosylceramide => Glucosylceramide. Lactosylceramide + H2O <=> Glucosylceramide + D-Galactose (R03355, EC 3.2.1.23). Catalysed by beta-galactosidase: GLB1 (308189718).
- Lactosylceramide => Lactosylceramide sulfate. 3'-Phosphoadenylyl sulfate + Lactosylceramide <=> Adenosine 3',5'-bisphosphate + Lactosylceramide sulfate (R12960, EC 2.8.2.11). Catalysed by galactosylceramide sulfotransferase: GAL3ST1.
- Lactosylceramide sulfate => Lactosylceramide. Lactosylceramide sulfate + H2O <=> Lactosylceramide + Sulfate (R12961, EC 3.1.6.8). Catalysed by arylsulfatase A: ARSA.
- Sphingosine 1-phosphate => Sphingosine. Sphingosine 1-phosphate + H2O <=> Sphingosine + Orthophosphate (R06521, EC 3.1.3.4). Catalysed by phospholipid phosphatase: PLPP2, PLPP1, PLPP3.
- GM4 => Galactosylceramide. Galactosylceramide + N-Acetylneuraminate <=> GM4 + H2O (R04018, EC 3.2.1.18). Catalysed by sialidase-2/3/4: NEU3 (308194364), NEU4 (308200018), NEU2 (308200042).
- alpha-D-Galactosyl-(1->4)-beta-D-galactosyl-(1->4)-beta-D-glucosyl-(1<->1)-ceramide => Lactosylceramide. alpha-D-Galactosyl-(1->4)-beta-D-galactosyl-(1->4)-beta-D-glucosyl-(1<->1)-ceramide + H2O <=> D-Galactose + Lactosylceramide (R03618, EC 3.2.1.22). Catalysed by alpha-galactosidase: GLA.
- D-Galactosyl-N-acetyl-D-galactosaminyl-(N-acetylneuraminyl)-D-galactosyl-D-glucosylceramide => N-Acetyl-D-galactosaminyl-(N-acetylneuraminyl)-D-galactosyl-D-glucosylceramide. D-Galactosyl-N-acetyl-D-galactosaminyl-(N-acetylneuraminyl)-D-galactosyl-D-glucosylceramide + H2O <=> N-Acetyl-D-galactosaminyl-(N-acetylneuraminyl)-D-galactosyl-D-glucosylceramide + D-Galactose (R04633, EC 3.2.1.23). Catalysed by beta-galactosidase: GLB1.
- GM3 => Lactosylceramide. Lactosylceramide + N-Acetylneuraminate <=> GM3 + H2O (R03491, EC 3.2.1.18). Catalysed by sialidase-2/3/4: NEU3, NEU4, NEU2.
- GA1 => GA2. GA1 + H2O <=> GA2 + D-Galactose (R05112, EC 3.2.1.23). Catalysed by beta-galactosidase: GLB1.
- D-Glucosylsphingosine => Sphingosine. D-Glucosylsphingosine + H2O <=> D-Glucose + Sphingosine (R13178, EC 3.2.1.45). Catalysed by non-lysosomal glucosylceramidase: GBA2.

Other genes on the map:
- GM2A (308177840): ganglioside GM2 activator [K12383]

Modules complete in this genome:
- Lactosylceramide biosynthesis (M00066)
- Sphingosine biosynthesis (M00099)
